Pathway: C5-Branched dibasic acid metabolism - Planococcus sp. Y42
KEGG pathway pmar00660
Organism: Planococcus sp. Y42 (Prokaryotes > Bacteria > Bacilli > Planococcus)
Derived from the reference map by orthology, which does not show that the pathway is active here.
Class: Metabolism > Carbohydrate metabolism

## Isoleucine biosynthesis, pyruvate => 2-oxobutanoate (module M00535, partly present)
Step 1: Pyruvate => (R)-2-Methylmalate. Reaction R07399. No gene is listed for this step.
Step 2: (R)-2-Methylmalate <=> 2-Methylmaleate. (R)-2-Methylmalate <=> 2-Methylmaleate + H2O (R03896, EC 4.2.1.35). Catalysed by 3-isopropylmalate/(R)-2-methylmalate dehydratase large subunit: B0X71_00600, B0X71_17585; 3-isopropylmalate/(R)-2-methylmalate dehydratase small subunit: B0X71_00605, B0X71_17580.
Step 3: 2-Methylmaleate <=> D-erythro-3-Methylmalate. 2-Methylmaleate + H2O <=> D-erythro-3-Methylmalate (R03898, EC 4.2.1.35). Catalysed by 3-isopropylmalate/(R)-2-methylmalate dehydratase large subunit: B0X71_00600, B0X71_17585; 3-isopropylmalate/(R)-2-methylmalate dehydratase small subunit: B0X71_00605, B0X71_17580.
Step 4: D-erythro-3-Methylmalate <=> 2-Oxobutanoate. 2-Oxobutanoate + CO2 + NADH + H+ <=> D-erythro-3-Methylmalate + NAD+ (R00994, EC 1.1.1.85). Catalysed by 3-isopropylmalate dehydrogenase: B0X71_00595.

## Further reactions
- Pyruvate => (S)-2-Acetolactate. (S)-2-Acetolactate + CO2 <=> 2 Pyruvate (R00226, EC 2.2.1.6). Catalysed by acetolactate synthase I/II/III large subunit: B0X71_17930, B0X71_00575; acetolactate synthase I/III small subunit: B0X71_00580.
- Itaconate <=> Itaconyl-CoA. ATP + Itaconate + CoA <=> ADP + Orthophosphate + Itaconyl-CoA (R02404, EC 6.2.1.5). Catalysed by succinyl-CoA synthetase alpha subunit: B0X71_12025; succinyl-CoA synthetase beta subunit: B0X71_12030.
